RNA polymerase in Minwuia IMCC3009

Genome GCF_029909415.1 (Alphaproteobacteria); 6 of 16 orthologous groups present.

- RpoA, DNA-directed RNA polymerase, alpha subunit/40 kD subunit (COG0202): QGV55_RS13830 (WP_281019865.1, 336 aa)
- RpoB, DNA-directed RNA polymerase, beta subunit/140 kD subunit (COG0085): QGV55_RS13985 (WP_281023676.1, 1365 aa)
- RpoC, DNA-directed RNA polymerase, beta' subunit/160 kD subunit (COG0086): QGV55_RS13980 (WP_281016172.1, 1389 aa)
- RpoD, DNA-directed RNA polymerase, sigma subunit (sigma70/sigma32) (COG0568): QGV55_RS03245 (WP_281018299.1, 673 aa), QGV55_RS06200 (WP_281017723.1, 303 aa), QGV55_RS19265 (WP_281023694.1, 300 aa)
- RpoE, DNA-directed RNA polymerase specialized sigma subunit, sigma24 family (COG1595): QGV55_RS09430 (WP_281017068.1, 302 aa), QGV55_RS12205 (WP_281016529.1, 196 aa), QGV55_RS15280 (WP_281019789.1, 216 aa), QGV55_RS17755 (WP_281020003.1, 180 aa)
- RpoN, DNA-directed RNA polymerase specialized sigma subunit, sigma54 homolog (COG1508): QGV55_RS04365 (WP_281018072.1, 521 aa)
Not found in this genome: RpoE (COG3343), RpoEps (COG5503), RpoF (COG1460), RpoZ (COG1758), FliA (COG1191), RPB5 (COG2012), RPB7 (COG1095), RPB9 (COG1594), RPB11 (COG1761), RPC10 (COG1996)
